# Histidine metabolism - Billgrantia antri
KEGG pathway hsv00340
Organism: Billgrantia antri (Prokaryotes > Bacteria > other Gammaproteobacteria > Billgrantia)
The steps and any description are KEGG's general ones. This genome's genes are matched to them by orthology.
Class: Metabolism > Amino acid metabolism

[Histidine biosynthesis, PRPP => histidine (module M00026, complete in this genome)]
Step 1: 5-Phospho-alpha-D-ribose 1-diphosphate <=> 1-(5-Phospho-D-ribosyl)-ATP. 1-(5-Phospho-D-ribosyl)-ATP + Diphosphate <=> ATP + 5-Phospho-alpha-D-ribose 1-diphosphate (R01071, EC 2.4.2.17). Catalysed by ATP phosphoribosyltransferase: HNO53_13820; ATP phosphoribosyltransferase regulatory subunit: HNO53_15235.
Step 2: 1-(5-Phospho-D-ribosyl)-ATP => Phosphoribosyl-AMP. 1-(5-Phospho-D-ribosyl)-ATP + H2O <=> Phosphoribosyl-AMP + Diphosphate (R04035, EC 3.6.1.31). Catalysed by phosphoribosyl-ATP pyrophosphohydrolase: HNO53_02560.
Step 3: Phosphoribosyl-AMP => 5-(5-Phospho-D-ribosylaminoformimino)-1-(5-phosphoribosyl)-imidazole-4-carboxamide. Phosphoribosyl-AMP + H2O <=> 5-(5-Phospho-D-ribosylaminoformimino)-1-(5-phosphoribosyl)-imidazole-4-carboxamide (R04037, EC 3.5.4.19). Catalysed by phosphoribosyl-AMP cyclohydrolase: hisI (HNO53_10225).
Step 4: 5-(5-Phospho-D-ribosylaminoformimino)-1-(5-phosphoribosyl)-imidazole-4-carboxamide <=> N-(5'-Phospho-D-1'-ribulosylformimino)-5-amino-1-(5''-phospho-D-ribosyl)-4-imidazolecarboxamide (R04640, EC 5.3.1.16). Catalysed by phosphoribosylformimino-5-aminoimidazole carboxamide ribotide isomerase: hisA (HNO53_19720).
Step 5: N-(5'-Phospho-D-1'-ribulosylformimino)-5-amino-1-(5''-phospho-D-ribosyl)-4-imidazolecarboxamide => D-erythro-1-(Imidazol-4-yl)glycerol 3-phosphate. N-(5'-Phospho-D-1'-ribulosylformimino)-5-amino-1-(5''-phospho-D-ribosyl)-4-imidazolecarboxamide + L-Glutamine <=> D-erythro-1-(Imidazol-4-yl)glycerol 3-phosphate + 1-(5'-Phosphoribosyl)-5-amino-4-imidazolecarboxamide + L-Glutamate (R04558, EC 4.3.2.10). Catalysed by imidazole glycerol-phosphate synthase subunit HisF: hisF (HNO53_19725); imidazole glycerol-phosphate synthase subunit HisH: hisH (HNO53_19715).
Step 6: D-erythro-1-(Imidazol-4-yl)glycerol 3-phosphate => 3-(Imidazol-4-yl)-2-oxopropyl phosphate. D-erythro-1-(Imidazol-4-yl)glycerol 3-phosphate <=> 3-(Imidazol-4-yl)-2-oxopropyl phosphate + H2O (R03457, EC 4.2.1.19). Catalysed by imidazoleglycerol-phosphate dehydratase: hisB (HNO53_19710).
Step 7: 3-(Imidazol-4-yl)-2-oxopropyl phosphate <=> L-Histidinol phosphate. L-Histidinol phosphate + 2-Oxoglutarate <=> 3-(Imidazol-4-yl)-2-oxopropyl phosphate + L-Glutamate (R03243, EC 2.6.1.9). Catalysed by histidinol-phosphate aminotransferase: HNO53_10855, HNO53_19775.
Step 8: L-Histidinol phosphate => L-Histidinol. L-Histidinol phosphate + H2O <=> L-Histidinol + Orthophosphate (R03013, EC 3.1.3.15). Catalysed by histidinol-phosphatase: HNO53_15585.
Step 9: L-Histidinol => L-Histidinal. L-Histidinol + NAD+ <=> L-Histidinal + NADH + H+ (R03012, EC 1.1.1.23). Catalysed by histidinol dehydrogenase: hisD (HNO53_13815).
Step 10: L-Histidinal => L-Histidine. L-Histidinal + H2O + NAD+ <=> L-Histidine + NADH + H+ (R01163, EC 1.1.1.23). Catalysed by histidinol dehydrogenase: hisD.

[Histidine degradation, histidine => N-formiminoglutamate => glutamate (module M00045, complete in this genome)]
Step 1: L-Histidine => Urocanate. L-Histidine <=> Urocanate + Ammonia (R01168, EC 4.3.1.3). Catalysed by histidine ammonia-lyase: hutH (HNO53_10970).
Step 2: Urocanate => 4-Imidazolone-5-propanoate. 4-Imidazolone-5-propanoate <=> Urocanate + H2O (R02914, EC 4.2.1.49). Catalysed by urocanate hydratase: hutU (HNO53_10965).
Step 3: 4-Imidazolone-5-propanoate => N-Formimino-L-glutamate. 4-Imidazolone-5-propanoate + H2O <=> N-Formimino-L-glutamate (R02288, EC 3.5.2.7). Catalysed by imidazolonepropionase: HNO53_10955.
Step 4: N-Formimino-L-glutamate => N-Formyl-L-glutamate. Reaction R02286. No gene is listed for this step.
Step 5: N-Formyl-L-glutamate => L-Glutamate. Reaction R00525. No gene is listed for this step.
* Alternative to steps 4-5: N-Formimino-L-glutamate => L-Glutamate. N-Formimino-L-glutamate + H2O <=> L-Glutamate + Formamide (R02285, EC 3.5.3.8). Catalysed by formiminoglutamase: HNO53_10960.

[Further reactions]
* L-Glutamate + L-Cysteine => gamma-L-Glutamyl-L-cysteine. ATP + L-Glutamate + L-Cysteine <=> ADP + Orthophosphate + gamma-L-Glutamyl-L-cysteine (R00894, EC 6.3.2.2). Catalysed by glutamate---cysteine ligase: HNO53_15685.
* L-Histidine => Hercynine. L-Histidine + 3 S-Adenosyl-L-methionine + H+ <=> Hercynine + 3 S-Adenosyl-L-homocysteine (R01169, EC 2.1.1.44). Catalysed by L-histidine Nalpha-methyltransferase: egtD (HNO53_07830).
* Imidazole-4-acetaldehyde => Imidazole-4-acetate. Imidazole-4-acetaldehyde + NAD+ + H2O <=> Imidazole-4-acetate + NADH + H+ (R04065, EC 1.2.1.3). Catalysed by aldehyde dehydrogenase (NAD+): HNO53_09495, HNO53_21125.

[Modules complete in this genome]
* Histidine biosynthesis, PRPP => histidine (M00026)
* Histidine degradation, histidine => N-formiminoglutamate => glutamate (M00045)
